Gluconeogenesis in Conexivisphaera calida NAS-02

Genome GCF_013340765.1 (Nitrososphaerota); 2 of 6 orthologous groups present.

- PpsA, Phosphoenolpyruvate synthase/pyruvate phosphate dikinase (COG0574; EC 2.7.9.1;EC 2.7.9.2): NAS2_RS02975 (WP_232085596.1, 998 aa)
- SuhB, Archaeal fructose-1,6-bisphosphatase (COG0483; EC 3.1.3.11): NAS2_RS07100 (WP_174449005.1, 290 aa)
Not found in this genome: PckA (COG1866), PckG (COG1274), Fbp (COG0158), FbpC (COG3855)
